Glutamate metabolism in Desulfomicrobium baculatum DSM 4028
Subsystem of EMBL GEMs Desulfomicrobium baculatum DSM 4028, a genome-scale metabolic model of Desulfomicrobium baculatum DSM 4028. It holds 5 reactions and 7 genes.
The model file names no subsystems; reactions are grouped by the subsystem or pathway that their identifiers have in BiGG, VMH, KEGG or MetaCyc, so a group may be only a fragment of its pathway.

1. Glutaminase (GLUNpp), EC 6.3.5.5
   L-Glutamine + H2O → L-Glutamate + Ammonium  (periplasm)
   Genes: WP_015775489.1

2. Glutamine synthetase (GLNS), EC 6.3.1.2
   ATP + L-Glutamate + Ammonium → ADP + L-Glutamine + H+ + Phosphate  (cytosol)
   Genes: WP_015773680.1 or WP_015774984.1

3. Glutamate synthase (NADPH) (GLUSy), EC 1.4.1.13
   2-Oxoglutarate + L-Glutamine + H+ + NADPH → 2 L-Glutamate + NADP+  (cytosol)
   Genes: (WP_015772841.1 and WP_015773561.1) or (WP_015773560.1 and WP_015773561.1)

4. Glutamate dehydrogenase  NAD (GLUDxi), EC 1.4.1.4
   L-Glutamate + H2O + NAD+ → 2-Oxoglutarate + H+ + NADH + Ammonium  (cytosol)
   Genes: WP_015775602.1

5. Glutamate dehydrogenase (NADP) (GLUDy), EC 1.4.1.4
   L-Glutamate + H2O + NADP+ ⇌ 2-Oxoglutarate + H+ + NADPH + Ammonium  (cytosol)
   Genes: WP_015775602.1